IMP biosynthesis via de novo pathway in Sunxiuqinia elliptica

Class: Purine metabolism. Proteins placed by automatic annotation (unreviewed entries).

Sub-pathway: IMP from 5-formamido-1-(5-phospho-D-ribosyl)imidazole-4-carboxamide
Step 1 of 1: IMP cyclohydrolase (EC 3.5.4.10); phosphoribosylaminoimidazolecarboxamide formyltransferase (EC 2.1.2.3). Genes: purH (SAMN05216283_10265, A0A1I2EFP5)
  IMP + H2O = 5-formamido-1-(5-phospho-D-ribosyl)imidazole-4-carboxamide [RHEA:18445]
  (6R)-10-formyltetrahydrofolate + 5-amino-1-(5-phospho-beta-D-ribosyl)imidazole-4-carboxamide = 5-formamido-1-(5-phospho-D-ribosyl)imidazole-4-carboxamide + (6S)-5,6,7,8-tetrahydrofolate [RHEA:22192]

Sub-pathway: N(1)-(5-phospho-D-ribosyl)glycinamide from 5-phospho-alpha-D-ribose 1-diphosphate
Step 2 of 2: phosphoribosylamine--glycine ligase (EC 6.3.4.13). Genes: purD (SAMN05216283_10244, A0A1I2EBN6)
  5-phospho-beta-D-ribosylamine + glycine + ATP = N(1)-(5-phospho-beta-D-ribosyl)glycinamide + ADP + phosphate + H(+) [RHEA:17453]

Sub-pathway: N(2)-formyl-N(1)-(5-phospho-D-ribosyl)glycinamide from N(1)-(5-phospho-D-ribosyl)glycinamide (10-formyl THF route)
Step 1 of 1: phosphoribosylglycinamide formyltransferase 1 (EC 2.1.2.2). Genes: purN (SAMN05216283_11210, A0A1I2KH66)
  N(1)-(5-phospho-beta-D-ribosyl)glycinamide + (6R)-10-formyltetrahydrofolate = N(2)-formyl-N(1)-(5-phospho-beta-D-ribosyl)glycinamide + (6S)-5,6,7,8-tetrahydrofolate + H(+) [RHEA:15053]

Sub-pathway: N(2)-formyl-N(1)-(5-phospho-D-ribosyl)glycinamide from N(1)-(5-phospho-D-ribosyl)glycinamide (formate route)
Step 1 of 1: phosphoribosylglycinamide formyltransferase 2 (EC 6.3.1.21). Genes: purT (SAMN05216283_101536, A0A1I2BX43)
  N(1)-(5-phospho-beta-D-ribosyl)glycinamide + formate + ATP = N(2)-formyl-N(1)-(5-phospho-beta-D-ribosyl)glycinamide + ADP + phosphate + H(+) [RHEA:24829]

Sub-pathway: 5-amino-1-(5-phospho-D-ribosyl)imidazole from N(2)-formyl-N(1)-(5-phospho-D-ribosyl)glycinamide
Step 1 of 2: phosphoribosylformylglycinamidine synthase (EC 6.3.5.3). Genes: purL (SAMN05216283_1148, A0A1I2L3X1)
  N(2)-formyl-N(1)-(5-phospho-beta-D-ribosyl)glycinamide + L-glutamine + ATP + H2O = 2-formamido-N(1)-(5-O-phospho-beta-D-ribosyl)acetamidine + L-glutamate + ADP + phosphate + H(+) [RHEA:17129]
Step 2 of 2: phosphoribosylformylglycinamidine cyclo-ligase (EC 6.3.3.1). Genes: SAMN05216283_101654 (A0A1I2C942)
  2-formamido-N(1)-(5-O-phospho-beta-D-ribosyl)acetamidine + ATP = 5-amino-1-(5-phospho-beta-D-ribosyl)imidazole + ADP + phosphate + H(+) [RHEA:23032]

Sub-pathway: 5-amino-1-(5-phospho-D-ribosyl)imidazole-4-carboxylate from 5-amino-1-(5-phospho-D-ribosyl)imidazole (N5-CAIR route)
Step 2 of 2: 5-(carboxyamino)imidazole ribonucleotide mutase (EC 5.4.99.18). Genes: purE (SAMN05216283_10212, A0A1I2E9D6)
  5-carboxyamino-1-(5-phospho-D-ribosyl)imidazole + H(+) = 5-amino-1-(5-phospho-D-ribosyl)imidazole-4-carboxylate [RHEA:13193]

Sub-pathway: 5-amino-1-(5-phospho-D-ribosyl)imidazole-4-carboxamide from 5-amino-1-(5-phospho-D-ribosyl)imidazole-4-carboxylate
Step 1 of 2: phosphoribosylaminoimidazolesuccinocarboxamide synthase (EC 6.3.2.6). Genes: purC (SAMN05216283_10668, A0A1I2IMA2)
  5-amino-1-(5-phospho-D-ribosyl)imidazole-4-carboxylate + L-aspartate + ATP = (2S)-2-[5-amino-1-(5-phospho-beta-D-ribosyl)imidazole-4-carboxamido]succinate + ADP + phosphate + 2 H(+) [RHEA:22628]
Step 2 of 2: adenylosuccinate lyase (EC 4.3.2.2). Genes: SAMN05216283_111136 (A0A1I2KDZ2)
  (2S)-2-[5-amino-1-(5-phospho-beta-D-ribosyl)imidazole-4-carboxamido]succinate = 5-amino-1-(5-phospho-beta-D-ribosyl)imidazole-4-carboxamide + fumarate [RHEA:23920]
  N(6)-(1,2-dicarboxyethyl)-AMP = fumarate + AMP [RHEA:16853]

Sub-pathway: formate from 10-formyl-5,6,7,8-tetrahydrofolate
Step 1 of 1: formyltetrahydrofolate deformylase (EC 3.5.1.10). Genes: purU (SAMN05216283_102459, A0A1I2FGK4)
  (6R)-10-formyltetrahydrofolate + H2O = (6S)-5,6,7,8-tetrahydrofolate + formate + H(+) [RHEA:19833]
